Tropane, piperidine and pyridine alkaloid biosynthesis - Jatropha curcas (Barbados nut)
KEGG pathway jcu00960
Organism: Jatropha curcas (Barbados nut) (Eukaryotes > Plants > Eudicots > Spurge family)
Derived from the reference map by orthology, which does not show that the pathway is active here.
Class: Metabolism > Biosynthesis of other secondary metabolites

Reactions:
  Cadaverine => 5-Aminopentanal. Cadaverine + H2O + Oxygen <=> 5-Aminopentanal + Ammonia + Hydrogen peroxide (R06740, EC 1.4.3.21). Catalysed by primary-amine oxidase: 105632208, 105644656, 105646082, 105644294, 105640318, 105638689, 105645963.
  L-Phenylalanine <=> Phenylpyruvate. L-Phenylalanine + 2-Oxoglutarate <=> Phenylpyruvate + L-Glutamate (R00694, EC 2.6.1.1, 2.6.1.5, 2.6.1.9). Catalysed by aspartate aminotransferase, chloroplastic: ASP5 (105637582); tyrosine aminotransferase: TAT7 (105637437), 105646901, 105646902; histidinol-phosphate aminotransferase: HISN6B (105632137); aspartate aminotransferase, cytoplasmic: 105637736; aspartate aminotransferase, mitochondrial: ASP1 (105646860), 105648054; bifunctional aspartate aminotransferase and glutamate/aspartate-prephenate aminotransferase: AAT (105650883).
  N-Methylputrescine => 1-Methylpyrrolinium. N-Methylputrescine + Oxygen + H+ <=> 1-Methylpyrrolinium + Hydrogen peroxide + Ammonia (R04027, EC 1.4.3.21). Catalysed by primary-amine oxidase: 105632208, 105644656, 105646082, 105644294, 105640318, 105638689, 105645963.
  Tropinone => Tropine. Tropine + NADP+ <=> Tropinone + NADPH + H+ (R02832, EC 1.1.1.206). Catalysed by tropinone reductase I: 105636338, 105636339, 105640835, 105636340, 105636342, 105647248, 105646708.

Other genes on the map:
  105630228: chalcone synthase 3 [K00660; EC 2.3.1.74]
  105639050: LOW QUALITY PROTEIN: chalcone synthase [K00660; EC 2.3.1.74]
